Phosphatidylglycerol biosynthesis in Trypanosoma rangeli SC58

Class: Phospholipid metabolism. Proteins placed by automatic annotation (unreviewed entries).

Sub-pathway: phosphatidylglycerol from CDP-diacylglycerol
Step 1 of 2: CDP-diacylglycerol--glycerol-3-phosphate 1-phosphatidyltransferase (EC 2.7.8.5). Genes: TRSC58_02782 (A0A061J584)
  a CDP-1,2-diacyl-sn-glycerol + sn-glycerol 3-phosphate = a 1,2-diacyl-sn-glycero-3-phospho-(1'-sn-glycero-3'-phosphate) + CMP + H(+) [RHEA:12593]
